Organism: Pseudanabaena biceps PCC 7429. Proteins placed by automatic annotation (unreviewed entries).

Member: dTDP-4-dehydrorhamnose 3,5-epimerase (EC 5.1.3.13). Genes: Pse7429DRAFT_4357 (L8MVX1)
  dTDP-4-dehydro-6-deoxy-alpha-D-glucose = dTDP-4-dehydro-beta-L-rhamnose [RHEA:16969]
Other members. Genes: Pse7429DRAFT_4359 (L8MRS4)

Pathway: dTDP-L-rhamnose biosynthesis (carbohydrate biosynthesis) in Pseudanabaena biceps PCC 7429.
